Urea cycle in Rhizobium rosettiformans

Class: Nitrogen metabolism. Proteins placed by automatic annotation (unreviewed entries).

Sub-pathway: L-ornithine and urea from L-arginine
Step 1 of 1: arginase (EC 3.5.3.1). Genes: HNR26_001790 (A0A7W8MCE9)
  L-arginine + H2O = urea + L-ornithine [RHEA:20569]
